Organism: Brevibacterium yomogidense. Proteins placed by automatic annotation (unreviewed entries).

Member: molybdopterin molybdotransferase (EC 2.10.1.1). Genes: FM105_01620 (A0A1X6WVU7), FM105_01605 (A0A1X6WVY4)
  adenylyl-molybdopterin + molybdate = Mo-molybdopterin + AMP + H(+) [RHEA:35047]
Member: GTP 3',8-cyclase (EC 4.1.99.22). Genes: moaA (FM105_01610, A0A1X6WVY6)
  GTP + AH2 + S-adenosyl-L-methionine = (8S)-3',8-cyclo-7,8-dihydroguanosine 5'-triphosphate + 5'-deoxyadenosine + L-methionine + A + H(+) [RHEA:49576]
Member: cyclic pyranopterin monophosphate synthase (EC 4.6.1.17). Genes: moaC (FM105_01600, A0A1X6WXW3)
  (8S)-3',8-cyclo-7,8-dihydroguanosine 5'-triphosphate = cyclic pyranopterin phosphate + diphosphate [RHEA:49580]
Other members. Genes: FM105_01595 (A0A1X6WW45)

Pathway: molybdopterin biosynthesis (cofactor biosynthesis) in Brevibacterium yomogidense.
